Vitamin B12 metabolism in Paeniclostridium sordellii UMC1
Subsystem of AGORA2 Paeniclostridium sordellii UMC1, a genome-scale metabolic model of Paeniclostridium sordellii UMC1, version 2.01. It holds 23 reactions and 12 genes.
Reactions are grouped by the subsystem they have in other AGORA2 strains.

reaction | equation | compartment | EC | gene rule | PMID
ADCYRS: adenosylcobyric acid synthase (glutamine-hydrolysing) | Adenosyl cobyrinate diamide + 4 ATP + 4 L-glutamine + 4 Water → adenosyl-cobyric acid + 4 ADP + 4 L-glutamate + 4 proton + 4 hydrogenphosphate | cytoplasm | 6.3.5.10 | Paeniclostridium_sordellii_UMC1__.RAST.CDS.1332 | -
ADCPS1: adenosylcobinamide-phosphate synthase | adenosyl-cobyric acid + 1-Aminopropan-2-ol + ATP → Adenosyl cobinamide + ADP + proton + hydrogenphosphate | cytoplasm | 6.3.1.10 | Paeniclostridium_sordellii_UMC1__.RAST.CDS.1330 | -
ADOCBIK: Adenosyl cobinamide kinase | Adenosyl cobinamide + ATP → Adenosyl cobinamide phosphate + ADP + proton | cytoplasm | 2.7.1.156 | Paeniclostridium_sordellii_UMC1__.RAST.CDS.1335 | -
ACBIPGT: Adenosyl cobinamide phosphate guanyltransferase | Adenosyl cobinamide phosphate + GTP + proton → Adenosine-GDP-cobinamide + Diphosphate | cytoplasm | 2.7.1.156 | Paeniclostridium_sordellii_UMC1__.RAST.CDS.1335 | -
ADOCBLS: Adenosylcobalamin 5-phosphate synthase | Adenosine-GDP-cobinamide + N1-(alpha-D-ribosyl)-5,6-dimethylbenzimidazole → Adenosylcobalamin + GMP + proton | cytoplasm | 3.1.3.73 | Paeniclostridium_sordellii_UMC1__.RAST.CDS.1334 | -
ADOCBIK2: Adenosyl cobinamide kinase (GTP) | Adenosyl cobinamide + GTP → Adenosyl cobinamide phosphate + GDP + proton | cytoplasm | 2.7.1.156 | Paeniclostridium_sordellii_UMC1__.RAST.CDS.1335 | -
CBIAT: Cobinamide adenyltransferase | ATP + Cobinamide + proton ⇌ Adenosyl cobinamide + triphosphate(5-) | cytoplasm | 2.5.1.17 | - | -
ADCPS2: adenosylcobinamide-phosphate synthase | adenosyl-cobyric acid + D-1-Aminopropan-2-ol O-phosphate + ATP → Adenosyl cobinamide phosphate + ADP + proton + hydrogenphosphate | cytoplasm | 6.3.1.10 | Paeniclostridium_sordellii_UMC1__.RAST.CDS.1330 | -
CPC8MM: precorrin-8X methylmutase | cobalt-precorrin 8 ⇌ Cobyrinate | cytoplasm | 5.4.1.2 | Paeniclostridium_sordellii_UMC1__.RAST.CDS.1327 | -
CPPPGO2: Oxygen Independent coproporphyrinogen-III oxidase | 2 S-Adenosyl-L-methionine + Coproporphyrinogen III → 2 Carbon dioxide + 2 5-Deoxyadenosine + 2 L-methionine + Protoporphyrinogen IX | cytoplasm | 1.3.99.22 | - | -
PC17M: precorrin-3B C17-methyltransferase | S-Adenosyl-L-methionine + Precorrin 3B → S-Adenosyl-L-homocysteine + 3 proton + Precorrin 4 | cytoplasm | 2.1.1.131 | Paeniclostridium_sordellii_UMC1__.RAST.CDS.1321 | -
P1CM: S adenosyl L methionine precorrin 1 C methyltransferase | S-Adenosyl-L-methionine + Precorrin 1 ⇌ S-Adenosyl-L-homocysteine + dihydrosirohydrochlorin | cytoplasm | - | Paeniclostridium_sordellii_UMC1__.RAST.CDS.1315 | -
UPP3MT3: S adenosyl L methionine uroporphyrinogen III C methyltransferase | S-Adenosyl-L-methionine + Uroporphyrinogen III ⇌ S-Adenosyl-L-homocysteine + proton + Precorrin 1 | cytoplasm | - | Paeniclostridium_sordellii_UMC1__.RAST.CDS.1315 | -
PC20M: precorrin-2 C20-methyltransferase | S-Adenosyl-L-methionine + dihydrosirohydrochlorin → S-Adenosyl-L-homocysteine + proton + Precorrin 3 A | cytoplasm | 2.1.1.130 | Paeniclostridium_sordellii_UMC1__.RAST.CDS.1318 | -
PC11M: precorrin-4 C11-methyltransferase | S-Adenosyl-L-methionine + Precorrin 4 → S-Adenosyl-L-homocysteine + proton + Precorrin 5 | cytoplasm | 2.1.1.133 | Paeniclostridium_sordellii_UMC1__.RAST.CDS.1323 | -
PC8XM: precorrin-8X methylmutase | proton + Precorrin 8 → Hydrogenobyrinate | cytoplasm | 5.4.1.2 | Paeniclostridium_sordellii_UMC1__.RAST.CDS.1327 | -
RZ5PP: alpha-ribazole 5-phosphate phosphatase | N1-(5-Phospho-alpha-D-ribosyl)-5,6-dimethylbenzimidazole + Water → hydrogenphosphate + N1-(alpha-D-ribosyl)-5,6-dimethylbenzimidazole | cytoplasm | 3.1.3.- | Paeniclostridium_sordellii_UMC1__.RAST.CDS.1333 | -
SHCHCC2: sirohydrochlorin cobaltochelatase, irreversible | Co2+ + sirohydrochlorin → cobalt-precorrin 2 + proton | cytoplasm | 4.99.1.3 | Paeniclostridium_sordellii_UMC1__.RAST.CDS.1319 | -
CPC2MT: precorrin-2 C20-methyltransferase | S-Adenosyl-L-methionine + cobalt-precorrin 2 → S-Adenosyl-L-homocysteine + cobalt-precorrin 3 + proton | cytoplasm | 2.1.1.130 | Paeniclostridium_sordellii_UMC1__.RAST.CDS.1318 | -
CPC3MT: precorrin-3B C17-methyltransferase | S-Adenosyl-L-methionine + cobalt-precorrin 3 → S-Adenosyl-L-homocysteine + cobalt-precorrin 4 | cytoplasm | 2.1.1.131 | Paeniclostridium_sordellii_UMC1__.RAST.CDS.1321 | -
CPC4MT: precorrin-4 C11-methyltransferase | S-Adenosyl-L-methionine + cobalt-precorrin 4 → S-Adenosyl-L-homocysteine + cobalt-precorrin 5 + proton | cytoplasm | 2.1.1.133 | Paeniclostridium_sordellii_UMC1__.RAST.CDS.1323 | -
SHCHF: sirohydrochlorin ferrochelatase | Fe2+ + sirohydrochlorin → 3 proton + Siroheme | cytoplasm | 2.1.1.107, 1.3.1.76, 4.99.1.4 | Paeniclostridium_sordellii_UMC1__.RAST.CDS.1319 | -
THRPD: threonine-phosphate decarboxylase | proton + L-Threonine O-3-phosphate → D-1-Aminopropan-2-ol O-phosphate + Carbon dioxide | cytoplasm | 4.1.1.81 | Paeniclostridium_sordellii_UMC1__.RAST.CDS.1329 | -